D-alanine biosynthesis in Vagococcus lutrae LBD1

Class: Amino-acid biosynthesis. Proteins placed by automatic annotation (unreviewed entries).

Sub-pathway: D-alanine from L-alanine
Step 1 of 1: alanine racemase (EC 5.1.1.1). Genes: T233_00429 (V6Q6Q4)
  L-alanine = D-alanine [RHEA:20249]
